Lipid A biosynthesis in Baekduia soli BR7-21

Genome GCF_007970665.1 (Actinomycetota); 1 of 9 orthologous groups present.

- LpxD, UDP-3-O-[3-hydroxymyristoyl] glucosamine N-acyltransferase (COG1044; EC 2.3.1.191): FSW04_RS25785 (WP_187369516.1, 137 aa)
Not found in this genome: LpxA (COG1043), LpxC (COG0774), LpxB (COG0763), LpxK (COG1663), KdsA (COG2877), KdsB (COG1212), KdtA (COG1519), LpxP (COG1560)
